EMBL GEMs Azorhizobium doebereinerae UFLA1 100: Phosphate and sulfur
Organism: Azorhizobium doebereinerae UFLA1 100
8 reactions and 2 genes.
The model file names no subsystems; reactions are grouped by the subsystem or pathway that their identifiers have in BiGG, VMH, KEGG or MetaCyc, so a group may be only a fragment of its pathway.

1. FMN dependent monooxygenase  ethanesulfonate (FDMO1)
   O2 + Ethanesulfonate + Flavin mononucleotide reduced → Acetaldehyde + FMN + H+ + H2O + Sulfite  (cytosol)
   Genes: WP_035716174.1

2. Sulfite reductase  NADPH2 (SULR_1), EC 1.8.1.2
   4 H+ + 3 NADPH + Sulfite → 3 H2O + Hydrogen sulfide + 3 NADP+  (cytosol)
   Genes: WP_029005335.1

3. FmnRD dependent monooxygenase  methanesulfonate (FDMO_1)
   Methanesulfonate + O2 + Flavin mononucleotide reduced → Formaldehyde + FMN + H+ + H2O + Sulfite  (cytosol)
   Genes: WP_035716174.1

4. FMN dependent monooxygenase  butanesulfonate (FDMO2_1)
   O2 + Butanesulfonate + Flavin mononucleotide reduced → Butanal + FMN + H+ + H2O + Sulfite  (cytosol)
   Genes: WP_035716174.1

5. FMN dependent monooxygenase  hexanesulfonate (FDMO3_1)
   O2 + Flavin mononucleotide reduced + Hexanesulfonate → FMN + H+ + H2O + Sulfite + Hexanal  (cytosol)
   Genes: WP_035716174.1

6. FMN dependent monooxygenase  taurine (FDMO4_1)
   O2 + Taurine + Flavin mononucleotide reduced → FMN + H+ + H2O + Sulfite + Aminoacetaldehyde  (cytosol)
   Genes: WP_035716174.1

7. FMN dependent monooxygenase  sulfoacetate (FDMO5_1)
   O2 + Flavin mononucleotide reduced + Sulfoacetate → FMN + Glyoxylate + H+ + H2O + Sulfite  (cytosol)
   Genes: WP_035716174.1

8. FMN dependent monooxygenase  isethionate (FDMO6_1)
   O2 + Flavin mononucleotide reduced + Isethionate → FMN + Glycolaldehyde + H+ + H2O + Sulfite  (cytosol)
   Genes: WP_035716174.1